Myo-inositol biosynthesis in Chloroceryle aenea

Class: Polyol metabolism. Proteins placed by automatic annotation (unreviewed entries).

Sub-pathway: myo-inositol from D-glucose 6-phosphate
Step 2 of 2: inositol-phosphate phosphatase (EC 3.1.3.25). Genes: Impa2 (CHLAEN_R09979, A0A7K9U4J2)
  a myo-inositol phosphate + H2O = myo-inositol + phosphate [RHEA:24056]

Not placed at a step:
Other members. Genes: Impa1 (CHLAEN_R08345, A0A7K9UB93)
